Lelliottia_amnigena_S3_bc3_testmultiplegenomes (TheMEMOLab/SalmonMicrobialGenomeAtlas_SMGA): Pyruvate metabolism
Organism: Lelliottia amnigena
13 reactions and 21 genes.
The model file names no subsystems; reactions are grouped by the subsystem or pathway that their identifiers have in BiGG, VMH, KEGG or MetaCyc, so a group may be only a fragment of its pathway.

reaction | equation | compartment | EC | gene rule | PMID
Acetyl phosphate phosphohydrolase | H2O + Acetyl phosphate -> H+ + Phosphate + Acetate | cytosol | 3.6.1.7 | Lelliottia_amnigena_S3_bc3__testmultiplegenomes.RAST.CDS.4095 or Lelliottia_amnigena_S3_bc3__testmultiplegenomes.RAST.CDS.1450 | -
S lactaldehyde NAD plus oxidoreductase | H2O + NAD+ + L-Lactaldehyde <-> 2 H+ + NADH + L-Lactate | cytosol | 1.2.1.-, 1.2.1.21, 1.2.1.22 | Lelliottia_amnigena_S3_bc3__testmultiplegenomes.RAST.CDS.2438 or Lelliottia_amnigena_S3_bc3__testmultiplegenomes.RAST.CDS.4743 or Lelliottia_amnigena_S3_bc3__testmultiplegenomes.RAST.CDS.2700 | -
S Lactate ferricytochrome c 2 oxidoreductase | L-Lactate + 2 Ferricytochrome c-553 <-> 2 H+ + Pyruvate + 2 Ferrocytochrome c-553 | cytosol | 1.1.2.3 | Lelliottia_amnigena_S3_bc3__testmultiplegenomes.RAST.CDS.2684 | -
ATP pyruvate water phosphotransferase | ATP + H2O + Pyruvate -> 3 H+ + Phosphate + AMP + Phosphoenolpyruvate | cytosol | 2.7.9.2 | Lelliottia_amnigena_S3_bc3__testmultiplegenomes.RAST.CDS.4413 or Lelliottia_amnigena_S3_bc3__testmultiplegenomes.RAST.CDS.4412 | -
phosphate oxaloacetate carboxy lyase adding phosphatephosphoenolpyruvate forming | H+ + Phosphate + Oxaloacetate <-> H2O + CO2 + Phosphoenolpyruvate | cytosol | 4.1.1.31 | Lelliottia_amnigena_S3_bc3__testmultiplegenomes.RAST.CDS.2384 | -
Acetyl CoA formate C acetyltransferase | Pyruvate + CoA -> Acetyl-CoA + Formate | cytosol | 2.3.1.54 | Lelliottia_amnigena_S3_bc3__testmultiplegenomes.RAST.CDS.3931 or Lelliottia_amnigena_S3_bc3__testmultiplegenomes.RAST.CDS.1858 or Lelliottia_amnigena_S3_bc3__testmultiplegenomes.RAST.CDS.4027 | -
acetyl CoA glyoxylate C acetyltransferase thioester hydrolysing carboxymethyl forming | H2O + Acetyl-CoA + Glyoxylate -> H+ + CoA + L-Malate | cytosol | 2.3.3.9, 4.1.3.2 | Lelliottia_amnigena_S3_bc3__testmultiplegenomes.RAST.CDS.2786 | -
S malate NAD plus oxidoreductase decarboxylating | NAD+ + L-Malate -> CO2 + Pyruvate + NADH | cytosol | 1.1.1.38, 1.1.1.39 | Lelliottia_amnigena_S3_bc3__testmultiplegenomes.RAST.CDS.75 | -
Lactate NAD plus oxidoreductase | NAD+ + D-Lactate <-> H+ + Pyruvate + NADH | cytosol | 1.1.1.28 | Lelliottia_amnigena_S3_bc3__testmultiplegenomes.RAST.CDS.916 or Lelliottia_amnigena_S3_bc3__testmultiplegenomes.RAST.CDS.4725 | -
S Malate NADP plus oxidoreductaseoxaloacetate decarboxylating | NADP+ + L-Malate -> CO2 + Pyruvate + NADPH | cytosol | 1.1.1.40 | Lelliottia_amnigena_S3_bc3__testmultiplegenomes.RAST.CDS.1147 | -
S Malate acceptor oxidoreductase | H+ + FAD + L-Malate <-> Oxaloacetate + FADH2 | cytosol | 1.1.5.4 | Lelliottia_amnigena_S3_bc3__testmultiplegenomes.RAST.CDS.978 or Lelliottia_amnigena_S3_bc3__testmultiplegenomes.RAST.CDS.979 | -
S Lactoylglutathione hydrolase | H2O + lgt_S -> H+ + Reduced glutathione + D-Lactate | cytosol | 3.1.2.6 | Lelliottia_amnigena_S3_bc3__testmultiplegenomes.RAST.CDS.3374 | -
S Lactoylglutathione methylglyoxal lyase isomerizing | lgt_S <-> Reduced glutathione + Methylglyoxal | cytosol | 4.4.1.5 | Lelliottia_amnigena_S3_bc3__testmultiplegenomes.RAST.CDS.4470 | -

Genes: Lelliottia_amnigena_S3_bc3__testmultiplegenomes.RAST.CDS.2684, Lelliottia_amnigena_S3_bc3__testmultiplegenomes.RAST.CDS.4413, Lelliottia_amnigena_S3_bc3__testmultiplegenomes.RAST.CDS.4412, Lelliottia_amnigena_S3_bc3__testmultiplegenomes.RAST.CDS.3931, Lelliottia_amnigena_S3_bc3__testmultiplegenomes.RAST.CDS.1858, Lelliottia_amnigena_S3_bc3__testmultiplegenomes.RAST.CDS.4027, Lelliottia_amnigena_S3_bc3__testmultiplegenomes.RAST.CDS.75, Lelliottia_amnigena_S3_bc3__testmultiplegenomes.RAST.CDS.1147, Lelliottia_amnigena_S3_bc3__testmultiplegenomes.RAST.CDS.4095, Lelliottia_amnigena_S3_bc3__testmultiplegenomes.RAST.CDS.1450, Lelliottia_amnigena_S3_bc3__testmultiplegenomes.RAST.CDS.2384, Lelliottia_amnigena_S3_bc3__testmultiplegenomes.RAST.CDS.2786, Lelliottia_amnigena_S3_bc3__testmultiplegenomes.RAST.CDS.916, Lelliottia_amnigena_S3_bc3__testmultiplegenomes.RAST.CDS.4725, Lelliottia_amnigena_S3_bc3__testmultiplegenomes.RAST.CDS.978, Lelliottia_amnigena_S3_bc3__testmultiplegenomes.RAST.CDS.979, Lelliottia_amnigena_S3_bc3__testmultiplegenomes.RAST.CDS.2438, Lelliottia_amnigena_S3_bc3__testmultiplegenomes.RAST.CDS.4743, Lelliottia_amnigena_S3_bc3__testmultiplegenomes.RAST.CDS.2700, Lelliottia_amnigena_S3_bc3__testmultiplegenomes.RAST.CDS.3374, Lelliottia_amnigena_S3_bc3__testmultiplegenomes.RAST.CDS.4470